One subsystem of Jatropha curcas (marce2336/JcLipidWorflow), a genome-scale metabolic model of Jatropha curcas: 9 reactions and 7 genes.

1. ATP-Phosphoribosyltransferase, EC 2.4.2.17
   5-phospho-D-ribose 1-diphosphate + ATP + H2O => 5-phospho-D-ribosyl-ATP + 2 Hydrogen phosphate + H+  (plastid)
   Genes: LOC105629639

2. Phosphoribosyl-ATP pyrophosphohydrolase, EC 3.6.1.31
   5-phospho-D-ribosyl-ATP + 2 H2O => 5-phospho-D-ribosyl-AMP + 2 Hydrogen phosphate + 2 H+  (plastid)
   Genes: AT-IE

3. 5-Phosphoribosyl-AMP hydrolase, EC 3.5.4.19
   5-phospho-D-ribosyl-AMP + H2O + 4 H+ => 5-phospho-D-ribosylaminoformimino-PICAR  (plastid)
   Genes: AT-IE

4. Ribosylformimino ketol-isomerase, EC 5.3.1.16
   5-phospho-D-ribosylaminoformimino-PICAR => 5-phospho-D-1-Ribulosylformimino-AICAR  (plastid)
   Genes: APG10

5. Glutamine amidotransferase, EC 2.4.2.-, 4.1.3.-
   5-phospho-D-1-Ribulosylformimino-AICAR + L-Glutamine => D-Erythro-imidazol-glycerol 3-phosphate + AICAR + L-Glutamate + 3 H+  (plastid)
   Genes: --

6. Erythro-imidazol-glycerol-3-phosphate hydro-lyase, EC 4.2.1.19
   D-Erythro-imidazol-glycerol 3-phosphate + 2 H+ => 3-imidazole-2-oxypropyl phosphate + H2O  (plastid)
   Genes: LOC105631985

7. 5-Amino-2-oxopentanoate_2-oxo aminotransferase, EC 2.6.1.9
   3-imidazole-2-oxypropyl phosphate + L-Glutamate => L-Histidinol phosphate + 2-Oxoglutarate + 2 H+  (plastid)
   Genes: HISN6B

8. Histidinol-phosphate phosphohydrolase, EC 3.1.3.15
   L-Histidinol phosphate + H2O => L-Histidinol + Hydrogen phosphate  (plastid)
   Genes: IMPL2

9. Histidinol_NAD oxidoreductase, EC 1.1.1.23
   L-Histidinol + 2 Nicotinamide adenine dinucleotide + H2O => Histidine + 2 Nicotinamide adenine dinucleotide - reduced + 3 H+  (plastid)
   Genes: --

Subsystem: Histidine synthesis